One subsystem of EMBL GEMs Kosakonia cowanii 888 76, a genome-scale metabolic model of Kosakonia cowanii 888 76: 105 reactions and 159 genes.
The model file names no subsystems; reactions are grouped by the subsystem or pathway that their identifiers have in BiGG, VMH, KEGG or MetaCyc, so a group may be only a fragment of its pathway.

1. 2 Phosphoglycolate transport inout via proton symport
   H+ [extracellular space] + 2-Phosphoglycolate [extracellular space] ⇌ 2-Phosphoglycolate [cytosol] + H+ [cytosol]

2. N-Acetyl-D-glucosamine transport via PEP:Pyr PTS
   Phosphoenolpyruvate [cytosol] + N-Acetyl-D-glucosamine [extracellular space] → N-Acetyl-D-glucosamine 6-phosphate [cytosol] + Pyruvate [cytosol]
   Genes: ptsH [WP_007370907_1] and crr [WP_023478954_1] and ptsG [WP_023481473_1] and WP_076770244.1

3. Adenosine transport in via proton symport
   Adenosine [extracellular space] + H+ [extracellular space] → Adenosine [cytosol] + H+ [cytosol]
   Genes: ODS25_RS06320 [WP_023479798_1] or ODS25_RS03495 [WP_076769192_1]

4. L-alanine transport via ABC system
   ATP [cytosol] + H2O [cytosol] + L-Alanine [extracellular space] → ADP [cytosol] + L-Alanine [cytosol] + H+ [cytosol] + Phosphate [cytosol]
   Genes: WP_023482039.1 and WP_023482055.1 and livG [WP_023482112_1] and WP_034814172.1 and WP_054802643.1

5. L-arabinose transport via ABC system, EC 3.6.3.17
   ATP [cytosol] + H2O [cytosol] + L-Arabinose [extracellular space] → ADP [cytosol] + L-Arabinose [cytosol] + H+ [cytosol] + Phosphate [cytosol]
   Genes: araH [WP_023480059_1] and ODS25_RS08720 [WP_023480146_1] and WP_054803254.1

6. L-arabinose transport via proton symport
   L-Arabinose [extracellular space] + H+ [extracellular space] ⇌ L-Arabinose [cytosol] + H+ [cytosol]
   Genes: araE [WP_023480813_1] or WP_054803615.1

7. Arbutin transport via PEPPyr PTS
   Phosphoenolpyruvate [cytosol] + Arbutin [extracellular space] → Arbutin 6-phosphate [cytosol] + Pyruvate [cytosol]
   Genes: npr [WP_023481048_1] and WP_023481129.1 and WP_054804629.1

8. L-aspartate transport via ABC system, EC 3.6.3.21
   ATP [cytosol] + H2O [cytosol] + L-Aspartate [extracellular space] → ADP [cytosol] + L-Aspartate [cytosol] + H+ [cytosol] + Phosphate [cytosol]
   Genes: ODS25_RS15525 [WP_023479949_1] and gltJ [WP_023480005_1] and WP_054804212.1 and WP_076769549.1

9. L aspartate reversible transport via proton symport
   L-Aspartate [extracellular space] + H+ [extracellular space] ⇌ L-Aspartate [cytosol] + H+ [cytosol]
   Genes: WP_076769034.1

10. Cadminum transport out via antiport
   Cadmium [cytosol] + H+ [extracellular space] + Potassium [extracellular space] → H+ [cytosol] + Potassium [cytosol] + Cadmium [extracellular space]

11. Choline transport via ABC system
   ATP [cytosol] + H2O [cytosol] + Choline [extracellular space] → ADP [cytosol] + Choline [cytosol] + H+ [cytosol] + Phosphate [cytosol]
   Genes: WP_054804170.1 and WP_054804171.1 and WP_076770153.1 and WP_076770154.1

12. Citrate transport via acetate antiport
   Acetate [cytosol] + Citrate [extracellular space] → Citrate [cytosol] + Acetate [extracellular space]
   Genes: ODS25_RS03455 [WP_023480841_1]

13. L-carnitine transport via ABC system
   ATP [cytosol] + H2O [cytosol] + L-Carnitine [extracellular space] → ADP [cytosol] + L-Carnitine [cytosol] + H+ [cytosol] + Phosphate [cytosol]

14. Cytidine transport in via proton symport
   Cytidine [extracellular space] + H+ [extracellular space] → Cytidine [cytosol] + H+ [cytosol]
   Genes: ODS25_RS06320 [WP_023479798_1] or ODS25_RS03495 [WP_076769192_1]

15. Diacetyl transport out via proton antiport
   H+ [extracellular space] + Diacetyl [cytosol] → H+ [cytosol] + Diacetyl [extracellular space]

16. D-alanine transport via proton symport
   D-Alanine [extracellular space] + H+ [extracellular space] ⇌ D-Alanine [cytosol] + H+ [cytosol]
   Genes: cycA [WP_076768994_1]

17. Dodecanoate transport via proton symport
   Dodecanoate (n-C12:0) [periplasm] + H+ [periplasm] → Dodecanoate (n-C12:0) [cytosol] + H+ [cytosol]
   Genes: WP_023479173.1 or WP_076770350.1

18. D-serine transport via proton symport
   H+ [extracellular space] + D-Serine [extracellular space] ⇌ H+ [cytosol] + D-Serine [cytosol]
   Genes: cycA [WP_076768994_1]

19. 1-deoxy-d-xyluose transport
   1-deoxy-D-xylulose [extracellular space] ⇌ 1-deoxy-D-xylulose [periplasm]
   Genes: ODS25_RS09705 [WP_023478767_1] or WP_023478988.1 or WP_054804569.1 or WP_076770180.1

20. Iron (II) transport via ABC system
   ATP [cytosol] + H2O [cytosol] + Fe2+ [extracellular space] → ADP [cytosol] + Fe2+ [cytosol] + H+ [cytosol] + Phosphate [cytosol]
   Genes: WP_076769391.1

21. Iron  III  dicitrate transport via ABC system
   ATP [cytosol] + H2O [cytosol] + 2 Citrate [extracellular space] + Fe3+ [extracellular space] → ADP [cytosol] + 2 Citrate [cytosol] + Fe3+ [cytosol] + H+ [cytosol] + Phosphate [cytosol]
   Genes: WP_076769534.1 and WP_076769535.1 and WP_076769536.1

22. D-fructose transport via PEP:Pyr PTS
   Phosphoenolpyruvate [cytosol] + D-Fructose [extracellular space] → D-Fructose 1-phosphate [cytosol] + Pyruvate [cytosol]
   Genes: ptsN [WP_023480947_1] or (ptsN [WP_023480947_1] and npr [WP_023481048_1] and WP_023481129.1) or (ptsH [WP_007370907_1] and WP_054803373.1 and WP_076770167.1 and WP_076770244.1)

23. D-galactose transport via ABC system, EC 3.6.3.17
   ATP [cytosol] + H2O [cytosol] + D-Galactose [extracellular space] → ADP [cytosol] + D-Galactose [cytosol] + H+ [cytosol] + Phosphate [cytosol]
   Genes: mglC [WP_023479719_1] and mglB [WP_023479914_1] and mglA [WP_042715899_1]

24. D-galactonate transport via proton symport, reversible
   D-Galactonate [extracellular space] + H+ [extracellular space] ⇌ D-Galactonate [cytosol] + H+ [cytosol]
   Genes: WP_076769291.1

25. D galactose transport in via proton symport
   D-Galactose [extracellular space] + H+ [extracellular space] → D-Galactose [cytosol] + H+ [cytosol]
   Genes: ODS25_RS03605 [WP_076769185_1]

26. D-galacturonate transport via proton symport, reversible
   D-Galacturonate [extracellular space] + H+ [extracellular space] ⇌ D-Galacturonate [cytosol] + H+ [cytosol]
   Genes: ODS25_RS02900 [WP_042715470_1] or WP_083699319.1

27. D-glucosamine transport via PEP:Pyr PTS
   Phosphoenolpyruvate [cytosol] + D-Glucosamine [extracellular space] → D-Glucosamine 6-phosphate [cytosol] + Pyruvate [cytosol]
   Genes: ptsH [WP_007370907_1] and ODS25_RS09145 [WP_023480044_1] and ODS25_RS09150 [WP_054803641_1] and WP_054803642.1 and WP_076770244.1

28. D-gluconate transport via proton symport, reversible
   D-Gluconate [extracellular space] + H+ [extracellular space] ⇌ D-Gluconate [cytosol] + H+ [cytosol]
   Genes: WP_054802633.1

29. D-glucose transport via PEP:Pyr PTS
   Phosphoenolpyruvate [cytosol] + D-Glucose [extracellular space] → D-Glucose 6-phosphate [cytosol] + Pyruvate [cytosol]
   Genes: (npr [WP_023481048_1] and WP_023481129.1 and WP_054804690.1) or (ptsH [WP_007370907_1] and crr [WP_023478954_1] and ptsG [WP_023481473_1] and WP_076770244.1) or (ptsH [WP_007370907_1] and crr [WP_023478954_1] and WP_076769778.1 and WP_076770244.1) or (ptsH [WP_007370907_1] and ODS25_RS09145 [WP_023480044_1] and ODS25_RS09150 [WP_054803641_1] and WP_054803642.1 and WP_076770244.1)

30. D-glucuronate transport via proton symport, reversible
   D-Glucuronate [extracellular space] + H+ [extracellular space] ⇌ D-Glucuronate [cytosol] + H+ [cytosol]
   Genes: kdgT [WP_042712731_1] or ODS25_RS02900 [WP_042715470_1] or WP_083699319.1

31. L-glutamine transport via ABC system, EC 3.6.3.21
   ATP [cytosol] + H2O [cytosol] + L-Glutamine [extracellular space] → ADP [cytosol] + L-Glutamine [cytosol] + H+ [cytosol] + Phosphate [cytosol]
   Genes: (glnQ [WP_023481528_1] and glnP [WP_023481646_1] and WP_076769592.1) or (WP_054802902.1 and WP_054804183.1 and WP_054804184.1 and ODS25_RS12550 [WP_076769729_1])

32. L-glutamate transport via ABC system, EC 3.6.3.21
   ATP [cytosol] + H2O [cytosol] + L-Glutamate [extracellular space] → ADP [cytosol] + L-Glutamate [cytosol] + H+ [cytosol] + Phosphate [cytosol]
   Genes: (WP_054804183.1 and WP_054804184.1) or (ODS25_RS15525 [WP_023479949_1] and gltJ [WP_023480005_1] and WP_054804212.1 and WP_076769549.1)

33. L glutamate transport via proton symport  reversible
   L-Glutamate [extracellular space] + H+ [extracellular space] ⇌ L-Glutamate [cytosol] + H+ [cytosol]
   Genes: WP_076769034.1

34. Glucan transport via ATP transporter
   ATP [cytosol] + H2O [cytosol] + Beta-1,3/1,4-glucan (Barley, n=6, Glc beta1->3,4 Glc) [extracellular space] → ADP [cytosol] + H+ [cytosol] + Phosphate [cytosol] + Beta-1,3/1,4-glucan (Barley, n=6, Glc beta1->3,4 Glc) [cytosol]

35. Glucan transport via ATP transporter
   ATP [cytosol] + H2O [cytosol] + Beta-1,3/1,4-glucan (Barley, n=4, Glc beta1->3,4 Glc) [extracellular space] → ADP [cytosol] + H+ [cytosol] + Phosphate [cytosol] + Beta-1,3/1,4-glucan (Barley, n=4, Glc beta1->3,4 Glc) [cytosol]

36. Na+/glutamate symport
   L-Glutamate [extracellular space] + Sodium [extracellular space] → L-Glutamate [cytosol] + Sodium [cytosol]
   Genes: WP_076769748.1

37. Glycine transport via ABC system
   ATP [cytosol] + H2O [cytosol] + Glycine [periplasm] → ADP [cytosol] + Glycine [cytosol] + H+ [cytosol] + Phosphate [cytosol]
   Genes: ODS25_RS02220 [WP_023480752_1] and ODS25_RS02205 [WP_054803019_1] and WP_076769272.1 and WP_076769273.1

38. Glycine betaine transport via ABC system
   ATP [cytosol] + H2O [cytosol] + Glycine betaine [extracellular space] → ADP [cytosol] + Glycine betaine [cytosol] + H+ [cytosol] + Phosphate [cytosol]
   Genes: WP_054804170.1 and WP_054804171.1 and WP_076770153.1 and WP_076770154.1

39. Sn-Glycerol 3-phosphate transport via ABC system, EC 3.6.3.20
   ATP [cytosol] + H2O [cytosol] + Glycerol 3-phosphate [extracellular space] → ADP [cytosol] + Glycerol 3-phosphate [cytosol] + H+ [cytosol] + Phosphate [cytosol]
   Genes: (WP_054804508.1 and WP_076768957.1 and WP_076768958.1) or (ugpB [WP_023481967_1] and WP_054802641.1 and WP_054802642.1 and ODS25_RS01530 [WP_076769382_1])

40. Glycerol-3-phosphate : phosphate antiporter
   Phosphate [cytosol] + Glycerol 3-phosphate [extracellular space] → Glycerol 3-phosphate [cytosol] + Phosphate [extracellular space]
   Genes: glpT [WP_023479895_1]

41. Hexadecanoate transport via proton symport
   H+ [extracellular space] + Hexadecanoate (n-C16:0) [extracellular space] → H+ [cytosol] + Hexadecanoate (n-C16:0) [cytosol]
   Genes: WP_076770203.1

42. Hexadecanoate transport via proton symport
   H+ [periplasm] + Hexadecanoate (n-C16:0) [periplasm] → H+ [cytosol] + Hexadecanoate (n-C16:0) [cytosol]
   Genes: wzb [WP_023479231_1] or WP_076770203.1

43. Mercury transport
   Hg2+ [extracellular space] ⇌ Hg2+ [cytosol]

44. L-histidine transport via ABC system, EC 3.6.3.21
   ATP [cytosol] + H2O [cytosol] + L-Histidine [extracellular space] → ADP [cytosol] + H+ [cytosol] + L-Histidine [cytosol] + Phosphate [cytosol]
   Genes: WP_023479676.1 and ODS25_RS06940 [WP_023479875_1] and WP_042712051.1 and WP_054803333.1

45. L histidine reversible transport via proton symport
   H+ [extracellular space] + L-Histidine [extracellular space] ⇌ H+ [cytosol] + L-Histidine [cytosol]
   Genes: aroP [WP_076768886_1]

46. Hydroquinone transport inout via proton symport
   H+ [extracellular space] + Hydroquinone [extracellular space] ⇌ H+ [cytosol] + Hydroquinone [cytosol]

47. L-isoleucine transport via ABC system
   ATP [cytosol] + H2O [cytosol] + L-Isoleucine [extracellular space] → ADP [cytosol] + H+ [cytosol] + L-Isoleucine [cytosol] + Phosphate [cytosol]
   Genes: WP_023482039.1 and WP_023482055.1 and livG [WP_023482112_1] and WP_034814172.1 and WP_054802643.1

48. L isoleucine reversible transport via proton symport
   H+ [extracellular space] + L-Isoleucine [extracellular space] ⇌ H+ [cytosol] + L-Isoleucine [cytosol]
   Genes: WP_054804601.1

49. Inosine transport in via proton symport
   H+ [extracellular space] + Inosine [extracellular space] → H+ [cytosol] + Inosine [cytosol]
   Genes: ODS25_RS03495 [WP_076769192_1]

50. Potassium ABC transporter, EC 3.6.3.12
   ATP [cytosol] + H2O [cytosol] + Potassium [extracellular space] → ADP [cytosol] + H+ [cytosol] + Potassium [cytosol] + Phosphate [cytosol]
   Genes: WP_054804206.1 and WP_076769560.1 and WP_076769561.1

51. Lactose transport via ABC system (import)
   ATP [cytosol] + H2O [cytosol] + Lactose [extracellular space] → ADP [cytosol] + H+ [cytosol] + Lactose [cytosol] + Phosphate [cytosol]
   Genes: ODS25_RS04015 [WP_023480718_1] and WP_076769150.1 and ODS25_RS04005 [WP_076769151_1]

52. L-leucine transport via ABC system
   ATP [cytosol] + H2O [cytosol] + L-Leucine [extracellular space] → ADP [cytosol] + H+ [cytosol] + L-Leucine [cytosol] + Phosphate [cytosol]
   Genes: WP_023482039.1 and WP_023482055.1 and livG [WP_023482112_1] and WP_034814172.1 and WP_054802643.1

53. L leucine reversible transport via proton symport
   H+ [extracellular space] + L-Leucine [extracellular space] ⇌ H+ [cytosol] + L-Leucine [cytosol]
   Genes: WP_054804601.1

54. L-leucine transport in via sodium symport
   L-Leucine [periplasm] + Sodium [periplasm] ⇌ L-Leucine [cytosol] + Sodium [cytosol]
   Genes: WP_054804601.1

55. Laminoribiose transport via ABC-transporter
   ATP [cytosol] + H2O [cytosol] + Laminaribiose [extracellular space] → ADP [cytosol] + H+ [cytosol] + Phosphate [cytosol] + Laminaribiose [cytosol]

56. L lysine transport out via proton antiport reversible
   L-Lysine [cytosol] + H+ [extracellular space] → H+ [cytosol] + L-Lysine [extracellular space]
   Genes: WP_054804294.1

57. Maltose transport via ABC system, EC 3.6.3.19
   ATP [cytosol] + H2O [cytosol] + Maltose [extracellular space] → ADP [cytosol] + H+ [cytosol] + Maltose [cytosol] + Phosphate [cytosol]
   Genes: (ODS25_RS07685 [WP_042716650_1] and WP_076770149.1 and WP_076770150.1) or (malK [WP_023478364_1] and malG [WP_023478487_1] and WP_054804250.1 and WP_076769052.1 and WP_076769053.1)

58. Maltohexaose transport via ABC system
   ATP [cytosol] + H2O [cytosol] + Maltohexaose [extracellular space] → ADP [cytosol] + H+ [cytosol] + Maltohexaose [cytosol] + Phosphate [cytosol]
   Genes: malK [WP_023478364_1] and malG [WP_023478487_1] and WP_054804250.1 and WP_076769052.1 and WP_076769053.1

59. Maltose transport via PEP:Pyr PTS
   Phosphoenolpyruvate [cytosol] + Maltose [extracellular space] → Maltose 6'-phosphate [cytosol] + Pyruvate [cytosol]
   Genes: ptsH [WP_007370907_1] and crr [WP_023478954_1] and WP_054804250.1 and WP_076769778.1 and WP_076770244.1

60. Maltotriose transport via ABC system, EC 3.6.3
   ATP [cytosol] + H2O [cytosol] + Maltotriose [extracellular space] → ADP [cytosol] + H+ [cytosol] + Maltotriose [cytosol] + Phosphate [cytosol]
   Genes: malK [WP_023478364_1] and malG [WP_023478487_1] and WP_054804250.1 and WP_076769052.1 and WP_076769053.1

61. D-mannose transport via PEP:Pyr PTS
   Phosphoenolpyruvate [cytosol] + D-Mannose [extracellular space] → D-Mannose 6-phosphate [cytosol] + Pyruvate [cytosol]
   Genes: (ptsN [WP_023480947_1] and npr [WP_023481048_1] and WP_023481129.1) or (ptsH [WP_007370907_1] and ODS25_RS09145 [WP_023480044_1] and ODS25_RS09150 [WP_054803641_1] and WP_054803642.1 and WP_076770244.1)

62. Mannotetraose transport via ABC transporter
   ATP [cytosol] + H2O [cytosol] + Mannotetraose [extracellular space] → ADP [cytosol] + H+ [cytosol] + Phosphate [cytosol] + Mannotetraose [cytosol]

63. L-methionine transport via ABC system
   ATP [cytosol] + H2O [cytosol] + L-Methionine [extracellular space] → ADP [cytosol] + H+ [cytosol] + L-Methionine [cytosol] + Phosphate [cytosol]
   Genes: (WP_023480933.1 and ODS25_RS03960 [WP_023481044_1] and WP_076769153.1) or (ODS25_RS17720 [WP_042713897_1] and WP_054802830.1 and WP_054802831.1)

64. Magnesium transport in/out via permease (no H+)
   Magnesium [extracellular space] → Magnesium [cytosol]
   Genes: WP_023479683.1 or WP_054803768.1

65. Manganese transport via ABC system, EC 3.6.3.35
   ATP [cytosol] + H2O [cytosol] + Mn2+ [extracellular space] → ADP [cytosol] + H+ [cytosol] + Mn2+ [cytosol] + Phosphate [cytosol]
   Genes: WP_054804072.1

66. Mannitol transport via PEP:Pyr PTS
   Phosphoenolpyruvate [cytosol] + D-Mannitol [extracellular space] → D-Mannitol 1-phosphate [cytosol] + Pyruvate [cytosol]
   Genes: ptsH [WP_007370907_1] and WP_076769330.1 and WP_076770244.1

67. Sodium proton antiporter (H:NA is 2)
   Sodium [cytosol] + 2 H+ [extracellular space] → 2 H+ [cytosol] + Sodium [extracellular space]
   Genes: WP_076768921.1

68. Nickel transport via ABC system, EC 3.6.3.24
   ATP [cytosol] + H2O [cytosol] + Nickel [extracellular space] → ADP [cytosol] + H+ [cytosol] + Nickel [cytosol] + Phosphate [cytosol]

69. Octadecanoate transport via proton symport
   H+ [extracellular space] + Octadecanoate (n-C18:0) [extracellular space] → H+ [cytosol] + Octadecanoate (n-C18:0) [cytosol]
   Genes: WP_076770203.1

70. Octadecanoate transport via proton symport
   H+ [periplasm] + Octadecanoate (n-C18:0) [periplasm] → H+ [cytosol] + Octadecanoate (n-C18:0) [cytosol]
   Genes: mlaA [WP_076770204_1]

71. Octadecenoate transport via proton symport
   H+ [periplasm] + Octadecenoate (n-C18:1) [periplasm] → H+ [cytosol] + Octadecenoate (n-C18:1) [cytosol]
   Genes: mlaA [WP_076770204_1]

72. L phenylalanine reversible transport via proton symport
   H+ [extracellular space] + L-Phenylalanine [extracellular space] ⇌ H+ [cytosol] + L-Phenylalanine [cytosol]
   Genes: WP_054804572.1 or aroP [WP_076768886_1]

73. Phosphate transport via ABC system, EC 3.6.3.27
   ATP [cytosol] + H2O [cytosol] + Phosphate [extracellular space] → ADP [cytosol] + H+ [cytosol] + 2 Phosphate [cytosol]
   Genes: pstB [WP_042714852_1] and WP_076769284.1 and WP_076769285.1 and pstA [WP_076769286_1]

74. Phosphate transport in/out via three Na+ symporter
   3 Sodium [extracellular space] + Phosphate [extracellular space] → 3 Sodium [cytosol] + Phosphate [cytosol]
   Genes: WP_042712600.1

75. L-proline transport via ABC system
   ATP [cytosol] + H2O [cytosol] + L-Proline [extracellular space] → ADP [cytosol] + H+ [cytosol] + Phosphate [cytosol] + L-Proline [cytosol]
   Genes: proW [WP_054803936_1] and WP_076769105.1 and WP_076769106.1

76. Putrescine transport via ABC system, EC 3.6.3.31
   ATP [cytosol] + H2O [cytosol] + Putrescine [extracellular space] → ADP [cytosol] + H+ [cytosol] + Phosphate [cytosol] + Putrescine [cytosol]
   Genes: potH [WP_023481728_1] and WP_023481845.1 and WP_034813910.1 and potF [WP_076769621_1]

77. Agmatine/putrescine antiporter (periplasm)
   Putrescine [cytosol] + Agmatine [periplasm] ⇌ Agmatine [cytosol] + Putrescine [periplasm]
   Genes: WP_054804572.1

78. Raffinose transport in via proton symport
   H+ [extracellular space] + Raffinose [extracellular space] → H+ [cytosol] + Raffinose [cytosol]

79. D-ribose transport via ABC system, EC 3.6.3.17
   ATP [cytosol] + H2O [cytosol] + D-Ribose [extracellular space] → ADP [cytosol] + H+ [cytosol] + Phosphate [cytosol] + D-Ribose [cytosol]
   Genes: (yjfF [WP_023478490_1] and WP_054803024.1 and WP_076768987.1 and WP_076768988.1) or (rbsC [WP_042711909_1] and WP_042711919.1 and WP_076769274.1 and WP_076769275.1)

80. L serine reversible transport via proton symport
   H+ [extracellular space] + L-Serine [extracellular space] ⇌ H+ [cytosol] + L-Serine [cytosol]
   Genes: ODS25_RS17585 [WP_023479482_1]

81. SKMt2
   H+ [extracellular space] + Shikimate [extracellular space] ⇌ H+ [cytosol] + Shikimate [cytosol]
   Genes: WP_054802679.1

82. Sulfate transport in via proton symport
   H+ [extracellular space] + Sulfate [extracellular space] → H+ [cytosol] + Sulfate [cytosol]
   Genes: WP_054803362.1

83. Sulfur diffusion
   Sulfur [extracellular space] ⇌ Sulfur [cytosol]
   Genes: none (spontaneous)

84. Succinate efflux via proton symport
   H+ [cytosol] + Succinate [cytosol] → H+ [extracellular space] + Succinate [extracellular space]
   Genes: WP_042715717.1

85. Sulfate transport via ABC system, EC 3.6.3.25
   ATP [cytosol] + H2O [cytosol] + Sulfate [extracellular space] → ADP [cytosol] + H+ [cytosol] + Phosphate [cytosol] + Sulfate [cytosol]
   Genes: (cysT [WP_023478964_1] and WP_076770245.1 and WP_076770246.1 and WP_076770247.1) or (cysT [WP_023478964_1] and WP_054804134.1 and WP_054804589.1 and WP_076770245.1 and WP_076770246.1)

86. Thiamine transport via ABC system
   ATP [cytosol] + H2O [cytosol] + Thiamin [extracellular space] → ADP [cytosol] + H+ [cytosol] + Phosphate [cytosol] + Thiamin [cytosol]
   Genes: WP_076768900.1 and WP_076768901.1 and WP_076770264.1

87. Thymidine transport in via proton symport
   H+ [extracellular space] + Thymidine [extracellular space] → H+ [cytosol] + Thymidine [cytosol]
   Genes: ODS25_RS06320 [WP_023479798_1] or ODS25_RS03495 [WP_076769192_1]

88. Trehalose transport via PEP:Pyr PTS, EC 2.7.1.69
   Phosphoenolpyruvate [cytosol] + Trehalose [extracellular space] → Pyruvate [cytosol] + Alpha,alpha'-Trehalose 6-phosphate [cytosol]
   Genes: ptsH [WP_007370907_1] and crr [WP_023478954_1] and treB [WP_076769485_1] and WP_076770244.1

89. L tryptophan reversible transport via proton symport
   H+ [extracellular space] + L-Tryptophan [extracellular space] ⇌ H+ [cytosol] + L-Tryptophan [cytosol]
   Genes: aroP [WP_076768886_1] or WP_076769247.1

90. Thiosulfate transport via ABC system, EC 3.6.3.25
   ATP [cytosol] + H2O [cytosol] + Thiosulfate [extracellular space] → ADP [cytosol] + H+ [cytosol] + Phosphate [cytosol] + Thiosulfate [cytosol]
   Genes: (cysT [WP_023478964_1] and WP_054804134.1 and WP_076770245.1 and WP_076770246.1) or (cysT [WP_023478964_1] and WP_076770245.1 and WP_076770246.1 and WP_076770247.1)

91. Tetradecanoate transport via proton symport
   H+ [extracellular space] + Tetradecanoate (n-C14:0) [extracellular space] → H+ [cytosol] + Tetradecanoate (n-C14:0) [cytosol]
   Genes: WP_076770203.1

92. Tetradecanoate transport via proton symport
   H+ [periplasm] + Tetradecanoate (n-C14:0) [periplasm] → H+ [cytosol] + Tetradecanoate (n-C14:0) [cytosol]
   Genes: WP_023479173.1 or WP_076770350.1

93. L tyrosine reversible transport via proton symport
   H+ [extracellular space] + L-Tyrosine [extracellular space] ⇌ H+ [cytosol] + L-Tyrosine [cytosol]
   Genes: WP_054804572.1 or aroP [WP_076768886_1] or WP_076770075.1

94. Uracil transport in via proton symport
   H+ [extracellular space] + Uracil [extracellular space] → H+ [cytosol] + Uracil [cytosol]
   Genes: uraA [WP_076768803_1]

95. L-valine transport via ABC system
   ATP [cytosol] + H2O [cytosol] + L-Valine [extracellular space] → ADP [cytosol] + H+ [cytosol] + Phosphate [cytosol] + L-Valine [cytosol]
   Genes: WP_023482039.1 and WP_023482055.1 and livG [WP_023482112_1] and WP_034814172.1 and WP_054802643.1

96. L valine reversible transport via proton symport
   H+ [extracellular space] + L-Valine [extracellular space] ⇌ H+ [cytosol] + L-Valine [cytosol]
   Genes: WP_054804601.1

97. Xanthine transport in via proton symport
   H+ [extracellular space] + Xanthine [extracellular space] → H+ [cytosol] + Xanthine [cytosol]
   Genes: WP_054802722.1

98. Xylotriose ABC transport
   ATP [cytosol] + H2O [cytosol] + Xylotriose [extracellular space] → ADP [cytosol] + H+ [cytosol] + Phosphate [cytosol] + Xylotriose [cytosol]

99. D-xylose transport via ABC system
   ATP [cytosol] + H2O [cytosol] + D-Xylose [extracellular space] → ADP [cytosol] + H+ [cytosol] + Phosphate [cytosol] + D-Xylose [cytosol]
   Genes: (WP_023479368.1 and WP_054804139.1 and WP_076768855.1) or (WP_042718639.1 and ODS25_RS00760 [WP_076769335_1] and WP_076769336.1)

100. Xylobiose ABC transport
   ATP [cytosol] + H2O [cytosol] + Xylobiose [extracellular space] → ADP [cytosol] + H+ [cytosol] + Phosphate [cytosol] + Xylobiose [cytosol]

101. Zinc transport via ABC system, EC 3.6.3.5
   ATP [cytosol] + H2O [cytosol] + Zinc [extracellular space] → ADP [cytosol] + H+ [cytosol] + Phosphate [cytosol] + Zinc [cytosol]
   Genes: WP_054804072.1

102. Formate transport in via proton symport
   Formate [extracellular space] + H+ [extracellular space] → Formate [cytosol] + H+ [cytosol]
   Genes: WP_076769637.1

103. Formate transport via diffusion
   Formate [cytosol] → Formate [extracellular space]
   Genes: WP_076769637.1

104. Nitrite transport in via proton symport, reversible
   H+ [extracellular space] + Nitrite [extracellular space] ⇌ H+ [cytosol] + Nitrite [cytosol]
   Genes: WP_076769940.1

105. Nitrate transport in via nitrite antiport
   Nitrite [cytosol] + Nitrate [extracellular space] → Nitrate [cytosol] + Nitrite [extracellular space]
   Genes: WP_076769940.1

Subsystem: Transport